# RNA biosynthesis > RNA polymerase II-dependent transcription > transcription initiation > SNAP snRNA transcription factor complex > component SNAPC1

Organism: Solanum lycopersicum
Source: MapMan bin assignment (PLAZA 5.0)

Genes assigned to this bin (1):
- LOC101266838 (uncharacterized LOC101266838)

Identifier: 15.3.3.7.1
Parent bin: RNA biosynthesis > RNA polymerase II-dependent transcription > transcription initiation > SNAP snRNA transcription factor complex
